Carbohydrate-active enzymes of one genome, by CAZy family (locus or protein name [GenBank protein]).
Glycoside Hydrolases (GH) in 27 proteins; GlycosylTransferases (GT) in 23 proteins; Carbohydrate Esterases (CE) in 2 proteins; Carbohydrate-Binding Modules (CBM) in 5 proteins

GH1 (5): ADU69_0581 (fragment) [AMV60255.1]; ADU69_1077 [AMV60738.1]; ADU69_0580 (fragment) [AMV60254.1]; ADU69_1082 [AMV60743.1]; ADU69_0910 [AMV60571.1]
GH13 (8): ADU69_0555 [AMV60229.1]; ADU69_0947 [AMV60608.1]; ADU69_0054 (fragment) [AMV61702.1]; ADU69_0549 [AMV60223.1]; ADU69_0561 [AMV60235.1]; ADU69_0562 [AMV60236.1]; ADU69_0055 (fragment) [AMV61703.1]; ADU69_1800 [AMV61447.1]
GH25 (2): ADU69_1532 [AMV61183.1]; ADU69_1003 [AMV60664.1]
GH31 (1): ADU69_0694 [AMV60363.1]
GH32 (1): ADU69_1799 [AMV61446.1]
GH38 (2): ADU69_1804 (fragment) [AMV61451.1]; ADU69_1022 [AMV60683.1]
GH53 (1): ADU69_0816 (fragment) [AMV60481.1]
GH65 (1): ADU69_0553 [AMV60227.1]
GH70 (1): ADU69_2132 (fragment) [AMV61683.1]
GH73 (2): ADU69_1517 [AMV61168.1]; ADU69_0314 [AMV59992.1]
GH78 (1): ADU69_1320 [AMV60975.1]
GH170 (2): ADU69_0763 [AMV60430.1]; ADU69_1087 [AMV60748.1]
GT2 (5): ADU69_0022 (fragment) [AMV61773.1]; ADU69_0525 [AMV60201.1]; ADU69_0526 [AMV60202.1]; ADU69_0711 [AMV60380.1]; ADU69_0985 [AMV60646.1]
GT4 (6): ADU69_1660 (fragment) [AMV61309.1]; ADU69_1231 [AMV60888.1]; ADU69_1662 (fragment) [AMV61311.1]; ADU69_1642 [AMV61291.1]; ADU69_1643 [AMV61292.1]; ADU69_1230 [AMV60887.1]
GT8 (6): ADU69_0718 [AMV60387.1]; ADU69_0077 [AMV61660.1]; ADU69_1089 [AMV60750.1]; ADU69_0074 [AMV61657.1]; ADU69_1090 (fragment) [AMV60751.1]; ADU69_0861 [AMV60524.1]
GT26 (1): ADU69_0465 [AMV60141.1]
GT28 (1): ADU69_0171 [AMV59849.1]
GT51 (2): ADU69_1683 [AMV61330.1]; ADU69_1853 [AMV61500.1]
GT119 (2): ADU69_0134 [AMV59812.1]; ADU69_1565 [AMV61216.1]
CE9 (2): ADU69_1316 [AMV60971.1]; ADU69_0467 [AMV60143.1]
CBM50 (4): ADU69_1911 [AMV61558.1]; ADU69_0568 [AMV60242.1]; ADU69_0569 [AMV60243.1]; ADU69_0830 [AMV60495.1]
CBM50+CBM50 (1): ADU69_0144 [AMV59822.1]

The entry described above is Pediococcus damnosus TMW 2.1532.